Amino sugar and nucleotide sugar metabolism - Subdoligranulum variabile
KEGG pathway svj00520
Organism: Subdoligranulum variabile (Prokaryotes > Bacteria > Clostridia > Subdoligranulum)
Genes are placed on KEGG's reference pathway by orthology. The organism may not use every step.
Class: Metabolism > Glycan biosynthesis and metabolism

## UDP-Gal biosynthesis, Gal => UDP-Gal (module M00554, complete in this genome)
(1) alpha-D-Galactose => alpha-D-Galactose 1-phosphate. ATP + alpha-D-Galactose <=> ADP + alpha-D-Galactose 1-phosphate (R01092, EC 2.7.1.6). Catalysed by galactokinase: NQ490_01010.
(2) alpha-D-Galactose 1-phosphate <=> UDP-alpha-D-galactose. UDP-glucose + alpha-D-Galactose 1-phosphate <=> D-Glucose 1-phosphate + UDP-alpha-D-galactose (R00955, EC 2.7.7.12). Catalysed by UDPglucose--hexose-1-phosphate uridylyltransferase: NQ490_02100.

## UDP-GlcA/GalA biosynthesis, UDP-Glc => UDP-GlcA => UDP-GalA (module M00999, complete in this genome)
(1) UDP-glucose => UDP-glucuronate. UDP-glucose + H2O + 2 NAD+ <=> UDP-glucuronate + 2 NADH + 2 H+ (R00286, EC 1.1.1.22). Catalysed by UDPglucose 6-dehydrogenase: NQ490_08305.
(2) UDP-glucuronate <=> UDP-D-galacturonate (R01385, EC 5.1.3.6). Catalysed by UDP-glucuronate 4-epimerase: NQ490_08295.

## UDP-Galf biosynthesis, UDP-Glc => UDP-Galf (module M01004, complete in this genome)
(1) UDP-glucose <=> UDP-alpha-D-galactose (R00291, EC 5.1.3.2). Catalysed by UDP-glucose 4-epimerase: galE (NQ490_04075).
(2) UDP-alpha-D-galactose <=> UDP-alpha-D-galactofuranose (R00505, EC 5.4.99.9). Catalysed by UDP-galactopyranose mutase: glf (NQ490_11945).

## UDP-MurNAc biosynthesis, Fru-6P => UDP-MurNAc (module M00995, partly present)
(1) D-Fructose 6-phosphate => D-Glucosamine 6-phosphate. L-Glutamine + D-Fructose 6-phosphate <=> L-Glutamate + D-Glucosamine 6-phosphate (R00768, EC 2.6.1.16). Catalysed by glutamine---fructose-6-phosphate transaminase (isomerizing): glmS (NQ490_13040).
(2) D-Glucosamine 6-phosphate <=> alpha-D-Glucosamine 1-phosphate. alpha-D-Glucosamine 1-phosphate <=> D-Glucosamine 6-phosphate (R02060, EC 5.4.2.10). Catalysed by phosphoglucosamine mutase: glmM (NQ490_04130).
(3) alpha-D-Glucosamine 1-phosphate => N-Acetyl-alpha-D-glucosamine 1-phosphate. Acetyl-CoA + alpha-D-Glucosamine 1-phosphate <=> CoA + N-Acetyl-alpha-D-glucosamine 1-phosphate (R05332, EC 2.3.1.157). Catalysed by glucosamine-1-phosphate N-acetyltransferase: NQ490_01975.
(4) N-Acetyl-alpha-D-glucosamine 1-phosphate => UDP-N-acetyl-alpha-D-glucosamine. Reaction R00416. No gene is listed for this step.
(5) UDP-N-acetyl-alpha-D-glucosamine => UDP-N-acetyl-3-(1-carboxyvinyl)-D-glucosamine. Phosphoenolpyruvate + UDP-N-acetyl-alpha-D-glucosamine <=> UDP-N-acetyl-3-(1-carboxyvinyl)-D-glucosamine + Orthophosphate (R00660, EC 2.5.1.7). Catalysed by UDP-N-acetylglucosamine 1-carboxyvinyltransferase: NQ490_00390, NQ490_13165.
(6) UDP-N-acetyl-3-(1-carboxyvinyl)-D-glucosamine => UDP-N-acetylmuramate. UDP-N-acetylmuramate + NAD+ <=> UDP-N-acetyl-3-(1-carboxyvinyl)-D-glucosamine + NADH + H+ (R03191, EC 1.3.1.98). Catalysed by UDP-N-acetylmuramate dehydrogenase: murB (NQ490_14450). Alternatively: UDP-N-acetylmuramate + NADP+ <=> UDP-N-acetyl-3-(1-carboxyvinyl)-D-glucosamine + NADPH + H+ (R03192, EC 1.3.1.98). Catalysed by UDP-N-acetylmuramate dehydrogenase: murB.

## Further reactions
* alpha-D-Glucose 6-phosphate <=> D-Glucose 1-phosphate. D-Glucose 1-phosphate <=> alpha-D-Glucose 6-phosphate (R00959, EC 5.4.2.2). Catalysed by phosphoglucomutase: NQ490_00940, NQ490_08455.
* D-Glucosamine 6-phosphate => D-Fructose 6-phosphate. D-Glucosamine 6-phosphate + H2O <=> D-Fructose 6-phosphate + Ammonia (R00765, EC 3.5.99.6). Catalysed by glucosamine-6-phosphate deaminase: nagB (NQ490_02530).
* UDP-N-acetyl-alpha-D-glucosamine <=> UDP-N-acetyl-D-mannosamine (R00420, EC 5.1.3.14). Catalysed by UDP-N-acetylglucosamine 2-epimerase (non-hydrolysing): wecB (NQ490_08275).
* N-Acetyl-D-glucosamine => N-Acetyl-D-glucosamine 6-phosphate. Protein N(pi)-phospho-L-histidine + N-Acetyl-D-glucosamine <=> Protein histidine + N-Acetyl-D-glucosamine 6-phosphate (R05199, EC 2.7.1.193). Catalysed by N-acetylglucosamine PTS system EIICBA or EIICB component: NQ490_02525.
* Chitobiose => N-Acetyl-D-glucosamine + N-Acetyl-alpha-D-glucosamine 1-phosphate. Chitobiose + Orthophosphate <=> N-Acetyl-D-glucosamine + N-Acetyl-alpha-D-glucosamine 1-phosphate (R09942, EC 2.4.1.280). Catalysed by N,N'-diacetylchitobiose phosphorylase: NQ490_06860.
* alpha-D-Glucose 6-phosphate <=> beta-D-Fructose 6-phosphate (R02740, EC 5.3.1.9). Catalysed by glucose-6-phosphate isomerase: NQ490_00360.
* alpha-D-Glucose 6-phosphate <=> D-Fructose 6-phosphate (R13199, EC 5.3.1.9). Catalysed by glucose-6-phosphate isomerase: NQ490_00360.
* D-Glucose 1-phosphate <=> ADP-glucose. ATP + D-Glucose 1-phosphate <=> Diphosphate + ADP-glucose (R00948, EC 2.7.7.27). Catalysed by glucose-1-phosphate adenylyltransferase: NQ490_12870.
* D-Glucose 1-phosphate => dTDP-glucose. dTTP + D-Glucose 1-phosphate <=> Diphosphate + dTDP-glucose (R02328, EC 2.7.7.24). Catalysed by glucose-1-phosphate thymidylyltransferase: rfbA (NQ490_13210).
* 1,4-beta-D-Xylan => D-Xylose. D-Xylose + 1,4-beta-D-Xylan <=> 1,4-beta-D-Xylan + H2O (R01433, EC 3.2.1.37). Catalysed by xylan 1,4-beta-xylosidase: NQ490_05710.
* UDP-L-arabinose <=> UDP-L-arabinofuranose (R09009, EC 5.4.99.9). Catalysed by UDP-galactopyranose mutase: glf.
* Arabinan => L-Arabinose. Arabinan + H2O <=> Arabinan + L-Arabinose (R01762, EC 3.2.1.55). Catalysed by alpha-L-arabinofuranosidase: NQ490_05675.
* D-Glucose => alpha-D-Glucose 6-phosphate. Protein N(pi)-phospho-L-histidine + D-Glucose <=> Protein histidine + alpha-D-Glucose 6-phosphate (R02738, EC 2.7.1.199). Catalysed by maltose/glucose PTS system EIICB component: NQ490_09025; glucose PTS system EIICBA or EIICB component: NQ490_06330.

## Modules complete in this genome
* UDP-Gal biosynthesis, Gal => UDP-Gal (M00554)
* UDP-GlcA/GalA biosynthesis, UDP-Glc => UDP-GlcA => UDP-GalA (M00999)
* UDP-Galf biosynthesis, UDP-Glc => UDP-Galf (M01004)
